SLC17A9: predicted functional interactions
Reactome functional interaction network. Organism: Homo sapiens.

- SLC17A9 has a predicted functional interaction (classifier score) with SLC22A25 (0.89), SV2C (0.89), SVOP (0.89), SVOPL (0.89).